Organism: Nitrosomonas cryotolerans ATCC 49181. Proteins placed by automatic annotation (unreviewed entries).

Sub-pathway: heme A from heme O
Step 1 of 1: heme a synthase (EC 1.17.99.9). Genes: ctaA (SAMN02743940_1465, A0A1N6I059)
  Fe(II)-heme o + 2 A + H2O = Fe(II)-heme a + 2 AH2 [RHEA:63388]

Pathway: heme A biosynthesis (porphyrin-containing compound metabolism) in Nitrosomonas cryotolerans ATCC 49181.
